Fatty acid beta-oxidation in Rhinopithecus bieti

Class: Lipid metabolism. Proteins placed by automatic annotation (unreviewed entries).

Member: carnitine O-palmitoyltransferase (EC 2.3.1.21). Genes: ENSRBIG00000007771.1 (A0A2K6JRR4)
  (R)-carnitine + hexadecanoyl-CoA = O-hexadecanoyl-(R)-carnitine + CoA [RHEA:12661]
Member: enoyl-CoA hydratase (EC 4.2.1.17); 3-hydroxyacyl-CoA dehydrogenase (EC 1.1.1.35); Delta(3)-Delta(2)-enoyl-CoA isomerase (EC 5.3.3.8). Genes: ENSRBIG00000039839.1 (A0A2K6M8G6)
  a (3S)-3-hydroxyacyl-CoA = a (2E)-enoyl-CoA + H2O [RHEA:16105]
  a (3S)-3-hydroxyacyl-CoA + NAD(+) = a 3-oxoacyl-CoA + NADH + H(+) [RHEA:22432]
  a 4-saturated-(3S)-3-hydroxyacyl-CoA = a (3E)-enoyl-CoA + H2O [RHEA:20724]
  a (3E)-enoyl-CoA = a 4-saturated (2E)-enoyl-CoA [RHEA:45228]
  a (3Z)-enoyl-CoA = a 4-saturated (2E)-enoyl-CoA [RHEA:45900]
  (3S)-hydroxyhexadecanoyl-CoA + NAD(+) = 3-oxohexadecanoyl-CoA + NADH + H(+) [RHEA:31159]
  (3S)-hydroxyhexanoyl-CoA = (2E)-hexenoyl-CoA + H2O [RHEA:30547]
  (3S)-hydroxydecanoyl-CoA = (2E)-decenoyl-CoA + H2O [RHEA:31191]
  (3S)-hydroxydecanoyl-CoA + NAD(+) = 3-oxodecanoyl-CoA + NADH + H(+) [RHEA:31187]
  (3E)-decenoyl-CoA = (2E)-decenoyl-CoA [RHEA:45752]
  (3E)-hexenoyl-CoA = (2E)-hexenoyl-CoA [RHEA:45736]
  (3S)-hydroxyhexadecanoyl-CoA = (2E)-hexadecenoyl-CoA + H2O [RHEA:31163]
  (3E,5Z)-octadienoyl-CoA = (2E,5Z)-octadienoyl-CoA [RHEA:49932]
  (3Z)-hexenoyl-CoA = (2E)-hexenoyl-CoA [RHEA:45748]
  (3E,5Z)-tetradecadienoyl-CoA = (2E,5Z)-tetradecadienoyl-CoA [RHEA:47464]
  (3S)-hydroxyhexadecanedioyl-CoA + NAD(+) = 3-oxohexadecanedioyl-CoA + NADH + H(+) [RHEA:40267]
  (2E)-hexadecenedioyl-CoA + H2O = (3S)-hydroxyhexadecanedioyl-CoA [RHEA:40259]
  (2S,3S)-3-hydroxy-2-methylbutanoyl-CoA = (2E)-2-methylbut-2-enoyl-CoA + H2O [RHEA:31119]
Member: carnitine O-octanoyltransferase (EC 2.3.1.137). Genes: ENSRBIG00000031862.1 (A0A2K6KWA3)
  octanoyl-CoA + (R)-carnitine = O-octanoyl-(R)-carnitine + CoA [RHEA:17177]
  4,8-dimethylnonanoyl-CoA + (R)-carnitine = O-4,8-dimethylnonanoyl-(R)-carnitine + CoA [RHEA:44860]
Member: palmitoyl-protein hydrolase (EC 3.1.2.22). Genes: ENSRBIG00000034255.1 (A0A2K6LAI8)
  S-hexadecanoyl-L-cysteinyl-[protein] + H2O = L-cysteinyl-[protein] + hexadecanoate + H(+) [RHEA:19233]
Member. Genes: ENSRBIG00000030017.1 (A0A2K6KLR5), ENSRBIG00000042572.1 (A0A2K6MQP1)
  (3S)-hydroxyhexadecanoyl-CoA + NAD(+) = 3-oxohexadecanoyl-CoA + NADH + H(+) [RHEA:31159]
  (3S)-hydroxydecanoyl-CoA + NAD(+) = 3-oxodecanoyl-CoA + NADH + H(+) [RHEA:31187]
  (3S)-hydroxyhexadecanoyl-CoA = (2E)-hexadecenoyl-CoA + H2O [RHEA:31163]
Member. Genes: ENSRBIG00000041667.1 (A0A2K6MJY8)
  4,8-dimethylnonanoyl-CoA + (R)-carnitine = O-4,8-dimethylnonanoyl-(R)-carnitine + CoA [RHEA:44860]
Member. Genes: ENSRBIG00000004382.1 (A0A2K6JP72)
  (3E,5Z)-octadienoyl-CoA = (2E,4E)-octadienoyl-CoA [RHEA:45244]
  (3E,5Z,8Z,11Z,14Z)-eicosapentaenoyl-CoA = (2E,4E,8Z,11Z,14Z)-eicosapentaenoyl-CoA [RHEA:45224]
Other members. Genes: ENSRBIG00000041056.1 (A0A2K6MG62)
